Terpenoid backbone biosynthesis - Camelus bactrianus (Bactrian camel)
KEGG pathway cbai00900
Organism: Camelus bactrianus (Bactrian camel) (Eukaryotes > Animals > Mammals > Artiodactyla)
Genes are placed on KEGG's reference pathway by orthology. The organism may not use every step.
Class: Metabolism > Metabolism of terpenoids and polyketides

## C5 isoprenoid biosynthesis, mevalonate pathway (module M00095, complete in this genome)
1. Acetyl-CoA <=> Acetoacetyl-CoA. 2 Acetyl-CoA <=> CoA + Acetoacetyl-CoA (R00238, EC 2.3.1.9). Catalysed by acetyl-CoA C-acetyltransferase: ACAT1 (105069025), ACAT2 (105077364).
2. Acetoacetyl-CoA + Acetyl-CoA => (S)-3-Hydroxy-3-methylglutaryl-CoA. (S)-3-Hydroxy-3-methylglutaryl-CoA + CoA <=> Acetyl-CoA + H2O + Acetoacetyl-CoA (R01978, EC 2.3.3.10). Catalysed by hydroxymethylglutaryl-CoA synthase: HMGCS1 (105077838), HMGCS2 (105079229).
3. (S)-3-Hydroxy-3-methylglutaryl-CoA => (R)-Mevalonate. (R)-Mevalonate + CoA + 2 NADP+ <=> (S)-3-Hydroxy-3-methylglutaryl-CoA + 2 NADPH + 2 H+ (R02082, EC 1.1.1.34). Catalysed by hydroxymethylglutaryl-CoA reductase (NADPH): HMGCR (105064373).
4. (R)-Mevalonate => (R)-5-Phosphomevalonate. ATP + (R)-Mevalonate <=> ADP + (R)-5-Phosphomevalonate (R02245, EC 2.7.1.36). Catalysed by mevalonate kinase: MVK (105075675).
5. (R)-5-Phosphomevalonate => (R)-5-Diphosphomevalonate. ATP + (R)-5-Phosphomevalonate <=> ADP + (R)-5-Diphosphomevalonate (R03245, EC 2.7.4.2). Catalysed by phosphomevalonate kinase: PMVK (105068177).
6. (R)-5-Diphosphomevalonate => Isopentenyl diphosphate. ATP + (R)-5-Diphosphomevalonate <=> ADP + Orthophosphate + Isopentenyl diphosphate + CO2 (R01121, EC 4.1.1.33). Catalysed by diphosphomevalonate decarboxylase: MVD (105079444).
7. Isopentenyl diphosphate <=> Dimethylallyl diphosphate (R01123, EC 5.3.3.2). Catalysed by isopentenyl-diphosphate Delta-isomerase: IDI1 (105074510).

## C10-C20 isoprenoid biosynthesis, non-plant eukaryotes (module M00367, complete in this genome)
1. Dimethylallyl diphosphate + Isopentenyl diphosphate => Geranyl diphosphate. Dimethylallyl diphosphate + Isopentenyl diphosphate <=> Diphosphate + Geranyl diphosphate (R01658, EC 2.5.1.1). Catalysed by farnesyl diphosphate synthase: FDPS (105068152); geranylgeranyl diphosphate synthase, type III: GGPS1 (105075106).
2. Geranyl diphosphate + Isopentenyl diphosphate => trans,trans-Farnesyl diphosphate. Geranyl diphosphate + Isopentenyl diphosphate <=> Diphosphate + trans,trans-Farnesyl diphosphate (R02003, EC 2.5.1.10). Catalysed by farnesyl diphosphate synthase: FDPS; geranylgeranyl diphosphate synthase, type III: GGPS1.
3. trans,trans-Farnesyl diphosphate + Isopentenyl diphosphate => Geranylgeranyl diphosphate. trans,trans-Farnesyl diphosphate + Isopentenyl diphosphate <=> Diphosphate + Geranylgeranyl diphosphate (R02061, EC 2.5.1.29). Catalysed by geranylgeranyl diphosphate synthase, type III: GGPS1.

## Further reactions
  trans,trans-Farnesyl diphosphate => ditrans,polycis-Polyprenyl diphosphate. trans,trans-Farnesyl diphosphate + n Isopentenyl diphosphate <=> ditrans,polycis-Polyprenyl diphosphate + n Diphosphate (R05556, EC 2.5.1.87). Catalysed by ditrans,polycis-polyprenyl diphosphate synthase: DHDDS (105063462); dehydrodolichyl diphosphate syntase complex subunit NUS1: NUS1 (105077169).
  trans,trans-Farnesyl diphosphate => all-trans-Decaprenyl diphosphate. trans,trans-Farnesyl diphosphate + 7 Isopentenyl diphosphate <=> all-trans-Decaprenyl diphosphate + 7 Diphosphate (R09249, EC 2.5.1.91). Catalysed by decaprenyl-diphosphate synthase subunit 1: PDSS1 (105079219); decaprenyl-diphosphate synthase subunit 2: PDSS2 (105077392).
  trans,trans-Farnesyl diphosphate => S-Farnesyl protein. trans,trans-Farnesyl diphosphate + Protein-cysteine <=> S-Farnesyl protein + Diphosphate (R09844, EC 2.5.1.58). Catalysed by protein farnesyltransferase subunit beta: FNTB (105074677); protein farnesyltransferase/geranylgeranyltransferase type-1 subunit alpha: FNTA (105071090).
  S-Farnesyl protein => Protein C-terminal S-farnesyl-L-cysteine. S-Farnesyl protein + H2O <=> Protein C-terminal S-farnesyl-L-cysteine + Peptide (R09845, EC 3.4.24.84). Catalysed by STE24 endopeptidase: ZMPSTE24 (105072761); intramembrane prenyl-peptidase: RCE1 (105070315).
  Protein C-terminal S-farnesyl-L-cysteine => Protein C-terminal S-farnesyl-L-cysteine methyl ester. S-Adenosyl-L-methionine + Protein C-terminal S-farnesyl-L-cysteine <=> S-Adenosyl-L-homocysteine + Protein C-terminal S-farnesyl-L-cysteine methyl ester (R04496, EC 2.1.1.100). Catalysed by protein-S-isoprenylcysteine O-methyltransferase: ICMT (105071018).
  Farnesylcysteine => 2-trans,6-trans-Farnesal. Farnesylcysteine + Oxygen + H2O <=> 2-trans,6-trans-Farnesal + L-Cysteine + Hydrogen peroxide (R09562, EC 1.8.3.5, 1.8.3.6). Catalysed by prenylcysteine oxidase / farnesylcysteine lyase: PCYOX1 (105075789).

## Modules complete in this genome
  C10-C20 isoprenoid biosynthesis, non-plant eukaryotes (M00367)
  C5 isoprenoid biosynthesis, mevalonate pathway (M00095)
